# Protein biosynthesis > ribosome biogenesis > small ribosomal subunit (SSU) > SSU proteome > component RPS23

Organism: Lotus japonicus
Source: MapMan bin assignment (PLAZA 5.0)

Genes assigned to this bin (3):
- Lj3g0023755
- Lj1g0024319
- Lj5g0021378

Identifier: 17.1.3.1.24
Parent bin: Protein biosynthesis > ribosome biogenesis > small ribosomal subunit (SSU) > SSU proteome
